5-phospho-alpha-D-ribose 1-diphosphate biosynthesis in Roseburia hominis A2-183

Class: Metabolic intermediate biosynthesis. Proteins placed by automatic annotation (unreviewed entries).

Member: phosphopentomutase (EC 5.4.2.7). Genes: deoB (RHOM_08965, G2SWZ0)
  2-deoxy-alpha-D-ribose 1-phosphate = 2-deoxy-D-ribose 5-phosphate [RHEA:27658]
  alpha-D-ribose 1-phosphate = D-ribose 5-phosphate [RHEA:18793]
